phosphatidylethanolamine biosynthesis II in Ectocarpus crouaniorum
Subsystem of 16bestgem Ectocarpus crouaniorum 2c MALE, a genome-scale metabolic model of Ectocarpus crouaniorum. It holds 3 reactions and 9 genes.

reaction | equation | compartment | EC | gene rule | PMID
ATP:ethanolamine O-phosphotransferase | ethanolamine + ATP => H+ + O-phosphoethanolamine + ADP | cytosol | - | (E_crouaniorum_2c_M_contig6_15576_1) or (E_crouaniorum_2c_M_contig35_10577_1) or (E_crouaniorum_2c_M_contig5_13960_1) or (E_crouaniorum_2c_M_contig14_2714_1) or (E_crouaniorum_2c_M_contig14_2714_1 and E_crouaniorum_2c_M_contig35_10577_1) or (E_crouaniorum_2c_M_contig33_10087_1) | -
CTP:ethanolamine-phosphate cytidylyltransferase | H+ + O-phosphoethanolamine + CTP => CDP-ethanolamine + diphosphate | cytosol | - | E_crouaniorum_2c_M_contig16_3605_1 | -
ethanolaminephosphotransferase | a 1,2-diacyl-sn-glycerol + CDP-ethanolamine => H+ + a phosphatidylethanolamine + CMP | cytosol | - | (E_crouaniorum_2c_M_contig22_6643_1) or (E_crouaniorum_2c_M_contig18_4207_1) or (E_crouaniorum_2c_M_contig25_7614_1) | -